1-deoxy-D-xylulose 5-phosphate biosynthesis in Isoalcanivorax pacificus W11-5

Class: Metabolic intermediate biosynthesis. Proteins placed by automatic annotation (unreviewed entries).

Sub-pathway: 1-deoxy-D-xylulose 5-phosphate from D-glyceraldehyde 3-phosphate and pyruvate
Step 1 of 1: 1-deoxy-D-xylulose-5-phosphate synthase (EC 2.2.1.7). Genes: dxs (S7S_15510, A0A0B4XMG3)
  D-glyceraldehyde 3-phosphate + pyruvate + H(+) = 1-deoxy-D-xylulose 5-phosphate + CO2 [RHEA:12605]
